MapMan bin: Cell cycle organisation > mitosis and meiosis > sister chromatid separation > spindle assembly checkpoint machinery > checkpoint protein (TANMEI)
Species: Solanum tuberosum
Database: MapMan bin assignment (PLAZA 5.0)
Identifier: 13.3.4.5.7
Parent bin: Cell cycle organisation > mitosis and meiosis > sister chromatid separation > spindle assembly checkpoint machinery

Genes assigned to this bin (1):
- LOC102597324 (protein DECREASED SIZE EXCLUSION LIMIT 1)
